Pathway: Motor proteins - Exaiptasia diaphana (Aiptasia)
KEGG pathway epa04814
Organism: Exaiptasia diaphana (Aiptasia) (Eukaryotes > Animals > other Eumetazoa > Cnidarians)
Derived from the reference map by orthology, which does not show that the pathway is active here.
Class: Cellular Processes > Cell motility

Genes
- 110244215: cytoplasmic dynein 1 intermediate chain 2 [K10415]
- 110249806: cytoplasmic dynein 1 light intermediate chain 1 [K10416]
- 110249189: LOW QUALITY PROTEIN: cytoplasmic dynein 2 light intermediate chain 1-like [K10417]
- 110236476: dynein light chain 2, cytoplasmic [K10418]
- 110236485: dynein light chain LC6, flagellar outer arm-like [K10418]
- 110253089: dynein light chain roadblock-type 2 [K10419]
- 110254368: dynein light chain Tctex-type 1 [K10420]
- 110239654: tctex1 domain-containing protein 1-B [K25421]
- 110233689: dynein heavy chain 10, axonemal [K10408]
- 110232395: dynein heavy chain 7, axonemal [K10408]
- 110237545: dynein heavy chain 8, axonemal [K10408]
- 110237944: dynein beta chain, flagellar outer arm [K10408]
- 110240251: LOW QUALITY PROTEIN: dynein heavy chain 6, axonemal-like [K10408]
- 110240114: dynein beta chain, ciliary [K10408]
- 110251851: dynein heavy chain 8, axonemal [K10408]
- 110244179: dynein heavy chain 6, axonemal [K10408]
- 110246052: LOW QUALITY PROTEIN: dynein heavy chain 2, axonemal-like [K10408]
- 110244368: dynein heavy chain 1, axonemal-like [K10408]
- 110242392: dynein heavy chain 5, axonemal-like [K10408]
- 110250153: dynein heavy chain 3, axonemal [K10408]
- 110245843: dynein heavy chain 5, axonemal [K10408]
- 110247907: dynein heavy chain 3, axonemal [K10408]
- 110248946: dynein heavy chain 12, axonemal [K10408]
- 110244164: dynein heavy chain 6, axonemal [K10408]
- 110243167: dynein intermediate chain 2, ciliary [K10409]
- 110248904: dynein intermediate chain 3, ciliary [K11143]
- 110255127: WD repeat-containing protein 63 [K24722]
- 110251261: WD repeat-containing protein 78 [K24723]
- 110248919: WD repeat-containing protein 78 [K24723]
- 110235122: 33 kDa inner dynein arm light chain, axonemal [K10410]
- 110232655: dynein light chain 1, axonemal [K10411]
- 110253808: dynein light chain 4, axonemal [K10412]
- 110246464: dynactin subunit 1 [K04648]
- 110242168: dynactin subunit 2 [K10424]
- 110253209: dynactin subunit 3 [K10425]
- 110241462: dynactin subunit 4 [K10426]
- 110253794: dynactin subunit 5 [K10427]
- 110248589: dynactin subunit 6 [K10428]
- 110250426: alpha-centractin [K16575]
- 110247194: actin-related protein 10 [K16576]
- 110233495: F-actin-capping protein subunit alpha-2 [K10364]
- 110237192: F-actin-capping protein subunit beta isoform X1 [K10365]
- 110234976: BICD family-like cargo adapter 1 [K16756]
- 110249217: protein Hook homolog [K16536]
- 110234048: LOW QUALITY PROTEIN: tubulin alpha-2/alpha-4 chain [K07374]
- 110233265: tubulin alpha-1 chain [K07374]
- 110233266: tubulin alpha-3 chain [K07374]
- 110234269: tubulin alpha chain [K07374]
- 110234279: tubulin alpha-1 chain [K07374]
- 110244565: tubulin alpha-1D chain [K07374]
- 110244566: tubulin alpha-1C chain [K07374]
- 110248898: tubulin alpha-1A chain [K07374]
- 110245449: tubulin alpha-1A chain [K07374]
- 110247468: tubulin alpha-8 chain isoform X2 [K07374]
- 110233318: tubulin beta chain [K07375]
- 110255137: LOW QUALITY PROTEIN: tubulin beta chain [K07375]
- 110238520: tubulin beta chain isoform X1 [K07375]
- 110238521: tubulin beta chain [K07375]
- 110251177: tubulin beta-4B chain [K07375]
- 110243670: tubulin beta chain [K07375]
- 110253960: tubulin gamma-1 chain [K10389]
- 110250667: tubulin delta chain [K10390]
- 110248285: uncharacterized protein LOC110248285 [K10390]
- 110248341: tubulin beta-3 chain [K10390]
- 110249730: tubulin epsilon chain [K10391]
- 110232406: kinesin heavy chain isoform X1 [K10396; EC 5.6.1.3]
- 110240479: kinesin light chain [K10407]
- 110251630: kinesin-like protein KIF3A [K10394]
- 110242565: kinesin-like protein KIF3B [K20196]
- 110244815: kinesin-associated protein 3 [K25388]
- 110243706: kinesin-like protein KIF17 isoform X1 [K20198]
- 110235951: kinesin-like protein KIF17 [K20198]
- 110253635: kinesin-like protein unc-104 [K10392]
- 110244144: kinesin-like protein KIF28P [K10392]
- 110245809: kinesin-like protein KIF28P [K10392]
- 110236942: kinesin-like protein KIF13B [K17914]
- 110239736: kinesin-like protein KIF14 [K17915]
- 110242737: kinesin-like protein KIF14 [K17915]
- 110242021: kinesin-like protein KIF16B [K17916]
- 110247283: kinesin-like protein KIF16B [K17916]
- 110239151: kinesin-like protein KIF16B [K17916]
- 110239208: kinesin-like protein KIF16B isoform X1 [K17916]
- 110249471: chromosome-associated kinesin KIF4 [K10395]
- 110236408: kinesin-like protein KIF21A [K24185]
- 110238621: kinesin-like protein KIF11-B [K10398]
- 110251828: uncharacterized protein LOC110251828 [K10402]
- 110250576: centromere-associated protein E [K11498]
- 110238878: kinesin-like protein kif7 isoform X2 [K11498]
- 110251450: kinesin-like protein KIF15 isoform X1 [K11498]
- 110239286: kinesin-like protein KIF19 [K10401]
- 110249748: kinesin-like protein KIF18A [K10401]
- 110250511: kinesin-like protein KIF19 [K26157]
- 110238211: kinesin-like protein KIN-7K, chloroplastic isoform X1 [K10397]
- 110251642: LOW QUALITY PROTEIN: kinesin-like protein KIF9 [K10397]
- 110252649: kinesin-like protein KIF6 [K10397]
- 110247621: kinesin-like protein KIF12 [K10399]
- 110233472: kinesin-like protein KIF15 isoform X1 [K10400]
- 110243083: kinesin-like protein KIN-13A [K10393]
- 110236929: kinesin-like protein KIF2A [K10393]
- 110242638: carboxy-terminal kinesin 2 [K10405; EC 5.6.1.4]
- 110236066: kinesin-like protein klpA [K10405; EC 5.6.1.4]
- 110236067: kinesin-like protein KIN-14N [K10405; EC 5.6.1.4]
- 110236415: kinesin-like protein KIFC3 [K10406]
- 110236583: kinesin-like protein KIFC3 [K10406]
- 110250013: kinesin-like protein KIN-14S [K10406]
- 110250016: kinesin-like protein KIF25 [K18627]
- 110233287: unconventional myosin-Id [K10356]
- 110237228: unconventional myosin-Ie isoform X1 [K10356]
- 110239667: unconventional myosin-Ic [K10356]
- 110253402: unconventional myosin-Ib [K10356]
- 110252617: unconventional myosin-If [K10356]
- 110243403: unconventional myosin-Ib [K10356]
- 110238126: uncharacterized protein LOC110238126 isoform X1 [K08834; EC 2.7.11.1]
- 110244925: myosin-IIIb [K08834; EC 2.7.11.1]
- 110237605: LOW QUALITY PROTEIN: unconventional myosin-Va-like isoform X3 [K10357]
- 110245650: unconventional myosin-VIIa [K10357]
- 110239414: unconventional myosin-VI [K10358]
- 110243201: myosin-VIIa [K10359]
- 110231827: unconventional myosin-IXa [K10360]
- 110233597: unconventional myosin-XVIIIa isoform X1 [K10362]
- 110252408: unconventional myosin-XVIIIa isoform X1 [K10362]
- 110239943: myosin heavy chain, striated muscle isoform X1 [K17751]
- 110239967: myosin-10 [K10352]
- 110239394: myosin-2 essential light chain [K12751]
- 110254571: myosin-2 essential light chain [K12751]
- 110238723: myosin-2 essential light chain [K12751]
- 110238732: myosin-2 essential light chain [K12751]
- 110254707: myosin-2 essential light chain-like [K12751]
- 110255013: myosin-2 essential light chain [K12751]
- 110244381: myosin-2 essential light chain [K12751]
- 110231520: myosin regulatory light polypeptide 9 [K12757]
- 110245010: myosin regulatory light chain 12B [K12757]
- 110240986: myosin regulatory light chain 12A [K12757]
- 110240987: myosin regulatory light chain 12B-like [K12757]
- 110253888: actin, cytoplasmic 1 [K05692]
- 110231650: putative calmodulin-like protein 6 [K05865]
- 110247528: tropomyosin-2 [K10373]
- 110253560: tropomyosin [K10373]
- 110238843: probable cyclin-dependent serine/threonine-protein kinase DDB_G0278487 [K10373]
- 110234407: tropomyosin [K10374]
- 110252089: uncharacterized protein LOC110252089 [K10374]
- 110237794: uncharacterized protein LOC110237794 [K10375]
